Pathway: Glutathione metabolism - Exiguobacterium sibiricum
KEGG pathway esi00480
Organism: Exiguobacterium sibiricum (Prokaryotes > Bacteria > Bacilli > Exiguobacterium)
Genes are placed on KEGG's reference pathway by orthology. The organism may not use every step.
Class: Metabolism > Metabolism of other amino acids

[Reactions]
- NADPH + Glutathione disulfide => NADP+ + Glutathione. 2 Glutathione + NADP+ <=> Glutathione disulfide + NADPH + H+ (R00115, EC 1.8.1.7). Catalysed by glutathione reductase (NADPH): Exig_2162.
- Glutathione => Glutathione disulfide. Hydrogen peroxide + 2 Glutathione <=> Glutathione disulfide + 2 H2O (R00274, EC 1.11.1.9). Catalysed by glutathione peroxidase: Exig_1269, Exig_2554.
- Cys-Gly => Glycine + L-Cysteine. Cys-Gly + H2O <=> L-Cysteine + Glycine (R00899, EC 3.4.11.1). Catalysed by leucyl aminopeptidase: Exig_2305.
- R-S-Cysteinylglycine => S-Substituted L-cysteine + Glycine. R-S-Cysteinylglycine + H2O <=> S-Substituted L-cysteine + Glycine (R04951, EC 3.4.11.1). Catalysed by leucyl aminopeptidase: Exig_2305.
- NADP+ => NADPH. Isocitrate + NADP+ <=> 2-Oxoglutarate + CO2 + NADPH + H+ (R00267, EC 1.1.1.42). Catalysed by isocitrate dehydrogenase: Exig_2208.
- NADP+ => NADPH. 6-Phospho-D-gluconate + NADP+ <=> D-Ribulose 5-phosphate + CO2 + NADPH + H+ (R01528, EC 1.1.1.44). Catalysed by 6-phosphogluconate dehydrogenase: Exig_2998.
- Putrescine => Spermidine. S-Adenosylmethioninamine + Putrescine <=> 5'-Methylthioadenosine + Spermidine (R01920, EC 2.5.1.16). Catalysed by spermidine synthase: Exig_0250.
- Cadaverine => Aminopropylcadaverine. S-Adenosylmethioninamine + Cadaverine <=> 5'-Methylthioadenosine + Aminopropylcadaverine (R08359, EC 2.5.1.16). Catalysed by spermidine synthase: Exig_0250.
